Methylglyoxal Metabolism in Tetragenococcus halophilus NBRC 12172
Subsystem of EMBL GEMs Tetragenococcus halophilus NBRC 12172, a genome-scale metabolic model of Tetragenococcus halophilus NBRC 12172. It holds 6 reactions and 8 genes.
The model file names no subsystems; reactions are grouped by the subsystem or pathway that their identifiers have in BiGG, VMH, KEGG or MetaCyc, so a group may be only a fragment of its pathway.

1. Methylglyoxal synthase, EC 4.2.3.3
   Dihydroxyacetone phosphate -> Methylglyoxal + Phosphate  (cytosol)
   Genes: WP_014124841.1 (can also be spontaneous)

2. Aldose reductase (methylglyoxal), EC 1.1.1.-
   H+ + Methylglyoxal + NADPH -> Acetol + NADP+  (cytosol)
   Genes: WP_014123741.1 or WP_014123760.1 or WP_014124112.1 or AC806_RS06865 [WP_014125110_1]

3. D-Lactaldehyde:NAD+ 1-oxidoreductase, EC 1.1.1.79
   H+ + Methylglyoxal + NADH -> D-Lactaldehyde + NAD+  (cytosol)
   Genes: WP_014123880.1

4. L-Lactaldehyde:NADP+ 1-oxidoreductase, EC 1.2.1.49
   H+ + Methylglyoxal + NADPH -> L-Lactaldehyde + NADP+  (cytosol)

5. Lactoylglutathione lyase, EC 4.4.1.5
   Reduced glutathione + Methylglyoxal -> (R)-S-Lactoylglutathione  (cytosol)
   Genes: WP_014125154.1

6. Hydroxyacylglutathione hydrolase, EC 3.1.2.6
   H2O + (R)-S-Lactoylglutathione -> Reduced glutathione + H+ + D-Lactate  (cytosol)
   Genes: WP_014124411.1